# Protein homeostasis > ubiquitin-proteasome system > ubiquitin-fold protein conjugation > SUMO conjugation (sumoylation) > SUMO activating E1 heterodimer > large component SAE2

Organism: Oryza alta
Source: MapMan bin assignment (PLAZA 5.0)

Genes assigned to this bin (2):
- GWHGAZTO044792
- GWHGAZTO092313

Identifier: 19.2.2.2.2.2
Parent bin: Protein homeostasis > ubiquitin-proteasome system > ubiquitin-fold protein conjugation > SUMO conjugation (sumoylation) > SUMO activating E1 heterodimer
